Tryptophan metabolism - Sphingomonas aerolata
KEGG pathway saer00380
Organism: Sphingomonas aerolata (Prokaryotes > Bacteria > Alphaproteobacteria > Sphingomonas)
Derived from the reference map by orthology, which does not show that the pathway is active here.
Class: Metabolism > Amino acid metabolism

[Reactions]
3-Hydroxy-L-kynurenine => 3-Hydroxyanthranilate. 3-Hydroxy-L-kynurenine + H2O <=> 3-Hydroxyanthranilate + L-Alanine (R02668, EC 3.7.1.3). Catalysed by kynureninase: kynU (NEF64_06800).
3-Hydroxyanthranilate => Cinnavalininate. 2 3-Hydroxyanthranilate + 4 Oxygen <=> Cinnavalininate + 2 Superoxide + 2 Hydrogen peroxide + 2 H+ (R02670, EC 1.11.1.21, 1.11.1.6). Catalysed by catalase: NEF64_04590, NEF64_11715; catalase-peroxidase: katG (NEF64_04455).
Indole-3-acetaldehyde => Indole-3-acetate. Indole-3-acetaldehyde + NAD+ + H2O <=> Indole-3-acetate + NADH + H+ (R02678, EC 1.2.1.3). Catalysed by aldehyde dehydrogenase (NAD+): NEF64_05580.
(Indol-3-yl)acetamide => Indole-3-acetate. (Indol-3-yl)acetamide + H2O <=> Indole-3-acetate + Ammonia (R03096, EC 3.5.1.4). Catalysed by amidase: NEF64_15095.
L-Formylkynurenine => Formylanthranilate. L-Formylkynurenine + H2O <=> Formylanthranilate + L-Alanine (R03936, EC 3.7.1.3). Catalysed by kynureninase: kynU.
L-Kynurenine => Anthranilate. L-Kynurenine + H2O <=> Anthranilate + L-Alanine (R00987, EC 3.7.1.3). Catalysed by kynureninase: kynU.
3-Hydroxykynurenamine => 4,8-Dihydroxyquinoline. 3-Hydroxykynurenamine + Oxygen <=> 4,8-Dihydroxyquinoline + Ammonia + Hydrogen peroxide (R04907, EC 1.4.3.4). Catalysed by monoamine oxidase: NEF64_13565.
2-Oxoadipate => Glutaryl-CoA. 2-Oxoadipate + CoA + NAD+ <=> Glutaryl-CoA + CO2 + NADH + H+ (R01933, EC 1.2.1.-). Catalysed by dihydrolipoyl dehydrogenase: lpdA (NEF64_05365), NEF64_11295, lpdA (NEF64_15630); 2-oxoglutarate dehydrogenase E2 component (dihydrolipoamide succinyltransferase): odhB (NEF64_15635).
Glutaryl-CoA => Crotonoyl-CoA. Glutaryl-CoA + Electron-transferring flavoprotein <=> Crotonoyl-CoA + Reduced electron-transferring flavoprotein + CO2 (R02488, EC 1.3.8.6). Catalysed by glutaryl-CoA dehydrogenase: NEF64_05540.
Crotonoyl-CoA => (S)-3-Hydroxybutanoyl-CoA. (S)-3-Hydroxybutanoyl-CoA <=> Crotonoyl-CoA + H2O (R03026, EC 4.2.1.17). Catalysed by enoyl-CoA hydratase: NEF64_04285.
Acetoacetyl-CoA => Acetyl-CoA. 2 Acetyl-CoA <=> CoA + Acetoacetyl-CoA (R00238, EC 2.3.1.16, 2.3.1.9). Catalysed by acetyl-CoA C-acetyltransferase: NEF64_11185, NEF64_15390, NEF64_15415, NEF64_16265.
5-Hydroxykynurenamine => 4,6-Dihydroxyquinoline. 5-Hydroxykynurenamine + H2O + Oxygen <=> 4,6-Dihydroxyquinoline + Ammonia + Hydrogen peroxide + H2O (R04908, EC 1.4.3.4). Catalysed by monoamine oxidase: NEF64_13565.
Serotonin => 5-Hydroxyindoleacetaldehyde. Serotonin + H2O + Oxygen <=> 5-Hydroxyindoleacetaldehyde + Ammonia + Hydrogen peroxide (R02908, EC 1.4.3.4). Catalysed by monoamine oxidase: NEF64_13565.
5-Hydroxyindoleacetaldehyde => 5-Hydroxyindoleacetate. 5-Hydroxyindoleacetaldehyde + NAD+ + H2O <=> 5-Hydroxyindoleacetate + H+ + NADH (R04903, EC 1.2.1.3). Catalysed by aldehyde dehydrogenase (NAD+): NEF64_05580.
Tryptamine => Indole-3-acetaldehyde. Tryptamine + H2O + Oxygen <=> Indole-3-acetaldehyde + Ammonia + Hydrogen peroxide (R02173, EC 1.4.3.4). Catalysed by monoamine oxidase: NEF64_13565.
